One subsystem of EMBL GEMs Bacillus kribbensis DSM 17871, a genome-scale metabolic model of Bacillus kribbensis DSM 17871: 4 reactions and 10 genes.
The model file names no subsystems; reactions are grouped by the subsystem or pathway that their identifiers have in BiGG, VMH, KEGG or MetaCyc, so a group may be only a fragment of its pathway.

reaction | equation | compartment | EC | gene rule | PMID
FMN reductase  NADPH dependent | FMN + H+ + Nicotinamide adenine dinucleotide phosphate - reduced -> Nicotinamide adenine dinucleotide phosphate + Flavin mononucleotide reduced | cytosol | - | WP_026692556.1 | -
Menaquinol oxidase  71 protons | 2 H+ [cytosol] + 0.5 O2 [cytosol] + Menaquinol 7 [cytosol] -> H2O [cytosol] + 2 H+ [extracellular space] + Menaquinone 7 [cytosol] | several | - | WP_026695776.1 and WP_026695777.1 | -
NADH dehydrogenase  Menaquinone 7  no proton | H+ + Nicotinamide adenine dinucleotide - reduced + Menaquinone 7 -> Nicotinamide adenine dinucleotide + Menaquinol 7 | cytosol | - | WP_026694622.1 or WP_026694631.1 or WP_026695549.1 | -
Menauinol oxidase  72 protons | 4 H+ [cytosol] + 0.5 O2 [cytosol] + Menaquinol 7 [cytosol] -> H2O [cytosol] + 4 H+ [extracellular space] + Menaquinone 7 [cytosol] | several | - | WP_026691814.1 and WP_026695080.1 and WP_026695082.1 and WP_035323593.1 | -

Genes: WP_026695776.1, WP_026695777.1, WP_026691814.1, WP_026695080.1, WP_026695082.1, WP_035323593.1, WP_026692556.1, WP_026694622.1, WP_026694631.1, WP_026695549.1

Subsystem: Membrane bioenergetics